D-gluconate degradation in Kazachstania africana CBS 2517

Class: Carbohydrate acid metabolism. Proteins placed by automatic annotation (unreviewed entries).

Member: gluconokinase (EC 2.7.1.12). Genes: KAFR0E02860 (KAFR_0E02860, H2AVN8)
  D-gluconate + ATP = 6-phospho-D-gluconate + ADP + H(+) [RHEA:19433]
